# Glycerophospholipid metabolism - Chloroflexus aurantiacus
KEGG pathway cau00564
Organism: Chloroflexus aurantiacus (Prokaryotes > Bacteria > Chloroflexota > Chloroflexus)
Genes are placed on KEGG's reference pathway by orthology. The organism may not use every step.
Class: Metabolism > Lipid metabolism

## Phosphatidylethanolamine (PE) biosynthesis, PA => PS => PE (module M00093, partly present)
Step 1: Phosphatidate => CDP-diacylglycerol. CTP + Phosphatidate <=> Diphosphate + CDP-diacylglycerol (R01799, EC 2.7.7.41). Catalysed by phosphatidate cytidylyltransferase: Caur_3570.
Step 2: CDP-diacylglycerol => Phosphatidylserine. Reaction R01800. No gene is listed for this step.
Step 3: Phosphatidylserine => Phosphatidylethanolamine. Phosphatidylserine <=> Phosphatidylethanolamine + CO2 (R02055, EC 4.1.1.65). Catalysed by phosphatidylserine decarboxylase: Caur_0923.

## Further reactions
- 1,2-Diacyl-sn-glycerol => Phosphatidate. ATP + 1,2-Diacyl-sn-glycerol <=> ADP + Phosphatidate (R02240, EC 2.7.1.107). Catalysed by diacylglycerol kinase (ATP): Caur_0632.
- sn-Glycero-3-phosphocholine => sn-Glycerol 3-phosphate + Choline. sn-Glycero-3-phosphocholine + H2O <=> Choline + sn-Glycerol 3-phosphate (R01030, EC 3.1.4.46). Catalysed by glycerophosphoryl diester phosphodiesterase: Caur_0810.
- 1-Acyl-sn-glycerol 3-phosphate => Phosphatidate. Phosphatidate + CoA <=> 1-Acyl-sn-glycerol 3-phosphate + Acyl-CoA (R02241, EC 2.3.1.51). Catalysed by 1-acyl-sn-glycerol-3-phosphate acyltransferase: Caur_0036, Caur_3502.
- Heptaprenylglycerol => Diacetylheptaprenylglycerol. Heptaprenylglycerol + 2 Acetyl-CoA <=> Diacetylheptaprenylglycerol + 2 CoA (R12701, EC 2.3.1.-). Catalysed by heptaprenylglycerol acetyltransferase: Caur_0098.
- sn-Glycerol 3-phosphate <=> Glycerone phosphate. sn-Glycerol 3-phosphate + FAD <=> Glycerone phosphate + FADH2 (R00848, EC 1.1.5.3). Catalysed by glycerol-3-phosphate dehydrogenase: Caur_3291; glycerol-3-phosphate dehydrogenase subunit B: Caur_3290; glycerol-3-phosphate dehydrogenase subunit C: Caur_3289.
- sn-Glycero-3-phosphoethanolamine => Ethanolamine + sn-Glycerol 3-phosphate. sn-Glycero-3-phosphoethanolamine + H2O <=> Ethanolamine + sn-Glycerol 3-phosphate (R01470, EC 3.1.4.46). Catalysed by glycerophosphoryl diester phosphodiesterase: Caur_0810.
- CDP-diacylglycerol => Phosphatidylglycerophosphate. CDP-diacylglycerol + sn-Glycerol 3-phosphate <=> CMP + Phosphatidylglycerophosphate (R01801, EC 2.7.8.5). Catalysed by CDP-diacylglycerol---glycerol-3-phosphate 3-phosphatidyltransferase: Caur_1190, Caur_2813.
